CTP biosynthesis via de novo pathway in Scandinavium goeteborgense

Class: Pyrimidine metabolism. Proteins placed by automatic annotation (unreviewed entries).

Sub-pathway: UDP from UMP (UMPK route)
Step 1 of 1: UMP kinase (EC 2.7.4.22). Genes: pyrH (EC847_104297, A0A4R6ELI6)
  UMP + ATP = UDP + ADP [RHEA:24400]

Sub-pathway: CTP from UDP
Step 2 of 2: CTP synthase (glutamine hydrolyzing) (EC 6.3.4.2). Genes: EC847_101403 (A0A4R6EZU8)
  UTP + L-glutamine + ATP + H2O = CTP + L-glutamate + ADP + phosphate + 2 H(+) [RHEA:26426]
Step 2 of 2: CTP synthase (glutamine hydrolyzing) (EC 6.3.4.2). Genes: pyrG (EC847_105176, A0A4R6EIQ0)
  UTP + L-glutamine + ATP + H2O = CTP + L-glutamate + ADP + phosphate + 2 H(+) [RHEA:26426]
  UTP + NH4(+) + ATP = CTP + ADP + phosphate + 2 H(+) [RHEA:16597]
  L-glutamine + H2O = L-glutamate + NH4(+) [RHEA:15889]
